# Leishmaniasis - Balaenoptera musculus (blue whale)
KEGG pathway bmus05140
Organism: Balaenoptera musculus (blue whale) (Eukaryotes > Animals > Mammals > Artiodactyla)
Projected from a reference pathway through KEGG orthologs, so not all of it need apply to this organism.
Class: Human Diseases > Infectious disease: parasitic

Interactions and regulation (reference wiring, genes placed by orthology):
Key: -> activation, -| inhibition, => induced expression, =| repressed expression, --- binding, -+- dissociation, ..> indirect effect, -/- lost interaction, ... state change.
TLR4/TLR2 -> MYD88
TLR4/TLR2 -> NOS2 (indirect effect)
MYD88 -> IRAK1/IRAK4
IRAK1/IRAK4 -> TRAF6
TRAF6 -> the complex of TAB1/TAB2 + MAP3K7
the complex of TAB1/TAB2 + MAP3K7 -> NFKBIB/NFKBIA (phosphorylation, indirect effect)
NFKBIB/NFKBIA -+- NFKB1/RELA
NFKB1/RELA => IL1A; IL1B; IL12A/IL12B; TNF
NOS2 -> Nitric oxide
IL4 -| NOS2 (indirect effect)
IL10 -| NOS2 (indirect effect)
C3 --- CR1
CR1 -> PTGS2 (indirect effect)
PTGS2 -> Prostaglandin E2
C3 --- ITGAM/ITGB2
ITGAM/ITGB2 -> PTGS2 (indirect effect)
TGFB1/TGFB2/TGFB3 -| NOS2 (indirect effect)
118905421 [IGH] --- FCGR1A/118895622 [FCGR2A]/118895648 [FCGR3]
FCGR1A/118895622 [FCGR2A]/118895648 [FCGR3] -> MAPK11 group (MAPK11, MAPK12, MAPK13, MAPK14); PTGS2 (indirect effect)
MAPK11 group => NOS2; IL12A/IL12B
EEF1A2 group (EEF1A2, EEF1A1, 118888918 [EEF1A], 118892253 [EEF1A], 118893376 [EEF1A], 118897317 [EEF1A], 118904033 [EEF1A]) -> PTPN6
PTPN6 -| MAPK3/MAPK1; JAK1/JAK2 (dephosphorylation)
MAPK3/MAPK1 -> ELK1; JUN (phosphorylation)
ELK1 => FOS
JAK1/JAK2 -> STAT1 (phosphorylation)
STAT1 => NOS2; IL12A/IL12B; 118903201 [MHC2] group (118903201 [MHC2], 118903704 [MHC2], 118903744 [MHC2], 118903824 [MHC2], 118903935 [MHC2], 118903936 [MHC2], 118903937 [MHC2], 118903938 [MHC2], 118904120 [MHC2], 118904242 [MHC2], 118904507 [MHC2])
N-Acylsphingosine -| PRKCB
N-Acylsphingosine -| MAPK3/MAPK1 (indirect effect)
PRKCB -> the complex of NCF2 + NCF4 + NCF1
PRKCB -> MAPK3/MAPK1 (phosphorylation)
the complex of NCF2 + NCF4 + NCF1 -+- the complex of CYBB + 118885686 [CYBA]
IFNG --- the complex of IFNGR1 + IFNGR2
the complex of IFNGR1 + IFNGR2 --- JAK1/JAK2
the complex of IFNGR1 + IFNGR2 => MARCKSL1 (indirect effect)

Genes:
NFKB1 (118895446): LOW QUALITY PROTEIN: nuclear factor NF-kappa-B p105 subunit [K02580]
NFKBIB (118884721): NF-kappa-B inhibitor beta [K02581]
TNF (118903810): tumor necrosis factor [K03156]
TRAF6 (118899213): TNF receptor-associated factor 6 isoform X1 [K03175; EC 2.3.2.27]
EEF1A2 (118881079): elongation factor 1-alpha 2 [K03231]
118888918: elongation factor 1-alpha 1-like [K03231]
118892253: elongation factor 1-alpha 1-like [K03231]
118893376: elongation factor 1-alpha 1-like isoform X1 [K03231]
118897317: elongation factor 1-alpha 1-like [K03231]
118904033: elongation factor 1-alpha 1-like [K03231]
EEF1A1 (118905049): elongation factor 1-alpha 1 [K03231]
C3 (118892101): complement C3 [K03990]
CR1 (118884475): complement component (3b/4b) receptor 1 [K04011]
MAPK3 (118880663): mitogen-activated protein kinase 3 isoform X1 [K04371; EC 2.7.11.24]
MAPK1 (118906690): mitogen-activated protein kinase 1 [K04371; EC 2.7.11.24]
ELK1 (118889133): ETS domain-containing protein Elk-1 isoform X1 [K04375]
FOS (118890999): proto-oncogene protein c-fos [K04379]
IL1A (118905624): interleukin 1 alpha [K04383]
TAB1 (118901691): TGF-beta-activated kinase 1 and MAP3K7-binding protein 1 isoform X1 [K04403]
TAB2 (118905110): TGF-beta-activated kinase 1 and MAP3K7-binding protein 2 [K04404]
MAP3K7 (118905068): mitogen-activated protein kinase kinase kinase 7 isoform X1 [K04427; EC 2.7.11.25]
MAPK11 (118901762): mitogen-activated protein kinase 11 isoform X1 [K04441; EC 2.7.11.24]
MAPK12 (118901763): mitogen-activated protein kinase 12 isoform X1 [K04441; EC 2.7.11.24]
MAPK13 (118904356): mitogen-activated protein kinase 13 isoform X1 [K04441; EC 2.7.11.24]
MAPK14 (118904357): mitogen-activated protein kinase 14 isoform X1 [K04441; EC 2.7.11.24]
JAK2 (118896614): tyrosine-protein kinase JAK2 isoform X1 [K04447; EC 2.7.10.2]
JUN (118901549): transcription factor AP-1 [K04448]
IL1B (118906007): interleukin-1 beta [K04519]
IFNG (118902104): interferon gamma [K04687]
MYD88 (118904029): myeloid differentiation primary response protein MyD88 isoform X1 [K04729]
IRAK1 (118888703): interleukin-1 receptor-associated kinase 1 isoform X1 [K04730; EC 2.7.11.1]
IRAK4 (118902731): interleukin-1 receptor-associated kinase 4 isoform X1 [K04733; EC 2.7.11.1]
NFKBIA (118891010): NF-kappa-B inhibitor alpha [K04734]
RELA (118899660): transcription factor p65 isoform X1 [K04735]
IFNGR1 (118905127): interferon gamma receptor 1 [K05132]
IFNGR2 (118894350): interferon gamma receptor 2 [K05133]
IL12A (118894377): interleukin-12 subunit alpha [K05406]
IL12B (118893547): interleukin-12 subunit beta [K05425]
IL4 (118892463): interleukin 4 [K05430]
IL10 (118900644): interleukin 10 [K05443]
PTPN6 (118901760): tyrosine-protein phosphatase non-receptor type 6 isoform X1 [K05697; EC 3.1.3.48]
ITGB1 (118889619): integrin beta-1 isoform X1 [K05719]
ITGAM (118880876): integrin alpha-M [K06461]
118895648: low affinity immunoglobulin gamma Fc receptor III [K06463]
ITGB2 (118894106): integrin beta-2 [K06464]
118895622: low affinity immunoglobulin gamma Fc receptor II-a [K06472]
ITGA4 (118898516): integrin alpha-4 isoform X1 [K06483]
FCGR1A (118900812): high affinity immunoglobulin gamma Fc receptor I [K06498]
118903201: HLA class II histocompatibility antigen, DM alpha chain isoform X1 [K06752]
118903704: HLA class II histocompatibility antigen, DO beta chain [K06752]
118903744: HLA class II histocompatibility antigen, DM beta chain isoform X1 [K06752]
118903824: HLA class II histocompatibility antigen, DR alpha chain [K06752]
118903935: DLA class II histocompatibility antigen, DR-1 beta chain-like [K06752]
118903936: boLa class II histocompatibility antigen, DQB*0101 beta chain-like [K06752]
118903937: HLA class II histocompatibility antigen, DQ alpha 2 chain [K06752]
118903938: DLA class II histocompatibility antigen, DR-1 beta chain-like [K06752]
118904120: DLA class II histocompatibility antigen, DR-1 beta chain-like [K06752]
118904242: LOW QUALITY PROTEIN: HLA class II histocompatibility antigen, DP beta 1 chain-like [K06752]
118904507: HLA class II histocompatibility antigen, DO alpha chain [K06752]
118905421: putative V-set and immunoglobulin domain-containing-like protein IGHV4OR15-8 [K06856]
118885686: cytochrome b-245, alpha polypeptide [K08009]
NCF2 (118894502): neutrophil cytosolic factor 2 [K08010]
NCF1 (118881264): neutrophil cytosolic factor 1 [K08011]
NCF4 (118902168): neutrophil cytosolic factor 4 [K08012]
TLR2 (118896009): toll-like receptor 2 [K10159]
TLR4 (118897312): toll-like receptor 4 isoform X1 [K10160]
JAK1 (118895748): LOW QUALITY PROTEIN: tyrosine-protein kinase JAK1 [K11217; EC 2.7.10.2]
STAT1 (118898022): signal transducer and activator of transcription 1-alpha/beta [K11220]
PTGS2 (118884708): LOW QUALITY PROTEIN: prostaglandin G/H synthase 2 [K11987; EC 1.14.99.1]
NOS2 (118886947): nitric oxide synthase, inducible isoform X1 [K13241; EC 1.14.13.39]
TGFB1 (118885169): transforming growth factor beta-1 [K13375]
TGFB2 (118906756): transforming growth factor beta-2 [K13376]
TGFB3 (118891006): transforming growth factor beta-3 [K13377]
MARCKSL1 (118886734): MARCKS-related protein [K13536]
PRKCB (118881786): protein kinase C beta type isoform X1 [K19662; EC 2.7.11.13]
CYBB (118888604): NADPH oxidase 2 [K21421; EC 1.-.-.-]
